# Purine metabolism - Entomomonas moraniae
KEGG pathway emo00230
Organism: Entomomonas moraniae (Prokaryotes > Bacteria > other Gammaproteobacteria > Entomomonas)
Derived from the reference map by orthology, which does not show that the pathway is active here.
Class: Metabolism > Nucleotide metabolism

De novo purine biosynthesis, PRPP + glutamine => IMP (module M00048, complete in this genome):
1. 5-Phospho-alpha-D-ribose 1-diphosphate + L-Glutamine => 5-Phosphoribosylamine. 5-Phosphoribosylamine + Diphosphate + L-Glutamate <=> L-Glutamine + 5-Phospho-alpha-D-ribose 1-diphosphate + H2O (R01072, EC 2.4.2.14). Catalysed by amidophosphoribosyltransferase: DM558_07230.
2. 5-Phosphoribosylamine => 5'-Phosphoribosylglycinamide. ATP + 5-Phosphoribosylamine + Glycine <=> ADP + Orthophosphate + 5'-Phosphoribosylglycinamide (R04144, EC 6.3.4.13). Catalysed by phosphoribosylamine---glycine ligase: DM558_05390.
3. 5'-Phosphoribosylglycinamide => 5'-Phosphoribosyl-N-formylglycinamide. 10-Formyltetrahydrofolate + 5'-Phosphoribosylglycinamide <=> Tetrahydrofolate + 5'-Phosphoribosyl-N-formylglycinamide (R04325, EC 2.1.2.2). Catalysed by phosphoribosylglycinamide formyltransferase 1: DM558_10750. Alternatively: Formate + ATP + 5'-Phosphoribosylglycinamide <=> ADP + Orthophosphate + 5'-Phosphoribosyl-N-formylglycinamide (R06974, EC 6.3.1.21). Catalysed by phosphoribosylglycinamide formyltransferase 2: DM558_10470.
4. 5'-Phosphoribosyl-N-formylglycinamide => 2-(Formamido)-N1-(5'-phosphoribosyl)acetamidine. ATP + 5'-Phosphoribosyl-N-formylglycinamide + L-Glutamine + H2O <=> ADP + Orthophosphate + 2-(Formamido)-N1-(5'-phosphoribosyl)acetamidine + L-Glutamate (R04463, EC 6.3.5.3). Catalysed by phosphoribosylformylglycinamidine synthase: DM558_09505.
5. 2-(Formamido)-N1-(5'-phosphoribosyl)acetamidine => Aminoimidazole ribotide. ATP + 2-(Formamido)-N1-(5'-phosphoribosyl)acetamidine <=> ADP + Orthophosphate + Aminoimidazole ribotide (R04208, EC 6.3.3.1). Catalysed by phosphoribosylformylglycinamidine cyclo-ligase: DM558_10755.
6. Aminoimidazole ribotide => 5-Carboxyamino-1-(5-phospho-D-ribosyl)imidazole. ATP + Aminoimidazole ribotide + HCO3- <=> ADP + Orthophosphate + 5-Carboxyamino-1-(5-phospho-D-ribosyl)imidazole (R07404, EC 6.3.4.18). Catalysed by 5-(carboxyamino)imidazole ribonucleotide synthase: DM558_14060.
7. 5-Carboxyamino-1-(5-phospho-D-ribosyl)imidazole <=> 1-(5-Phospho-D-ribosyl)-5-amino-4-imidazolecarboxylate (R07405, EC 5.4.99.18). Catalysed by 5-(carboxyamino)imidazole ribonucleotide mutase: purE (DM558_14055).
8. 1-(5-Phospho-D-ribosyl)-5-amino-4-imidazolecarboxylate <=> 1-(5'-Phosphoribosyl)-5-amino-4-(N-succinocarboxamide)-imidazole. ATP + 1-(5-Phospho-D-ribosyl)-5-amino-4-imidazolecarboxylate + L-Aspartate <=> ADP + Orthophosphate + 1-(5'-Phosphoribosyl)-5-amino-4-(N-succinocarboxamide)-imidazole (R04591, EC 6.3.2.6). Catalysed by phosphoribosylaminoimidazole-succinocarboxamide synthase: DM558_03680.
9. 1-(5'-Phosphoribosyl)-5-amino-4-(N-succinocarboxamide)-imidazole <=> 1-(5'-Phosphoribosyl)-5-amino-4-imidazolecarboxamide. 1-(5'-Phosphoribosyl)-5-amino-4-(N-succinocarboxamide)-imidazole <=> Fumarate + 1-(5'-Phosphoribosyl)-5-amino-4-imidazolecarboxamide (R04559, EC 4.3.2.2). Catalysed by adenylosuccinate lyase: DM558_05290.
10. 1-(5'-Phosphoribosyl)-5-amino-4-imidazolecarboxamide => 1-(5'-Phosphoribosyl)-5-formamido-4-imidazolecarboxamide. 10-Formyltetrahydrofolate + 1-(5'-Phosphoribosyl)-5-amino-4-imidazolecarboxamide <=> Tetrahydrofolate + 1-(5'-Phosphoribosyl)-5-formamido-4-imidazolecarboxamide (R04560, EC 2.1.2.3). Catalysed by phosphoribosylaminoimidazolecarboxamide formyltransferase / IMP cyclohydrolase: purH (DM558_05385).
11. 1-(5'-Phosphoribosyl)-5-formamido-4-imidazolecarboxamide <=> IMP. IMP + H2O <=> 1-(5'-Phosphoribosyl)-5-formamido-4-imidazolecarboxamide (R01127, EC 3.5.4.10). Catalysed by phosphoribosylaminoimidazolecarboxamide formyltransferase / IMP cyclohydrolase: purH.

Guanine ribonucleotide biosynthesis, IMP => GDP,GTP (module M00050, complete in this genome):
1. IMP => Xanthosine 5'-phosphate. IMP + NAD+ + H2O <=> Xanthosine 5'-phosphate + NADH + H+ (R01130, EC 1.1.1.205). Catalysed by IMP dehydrogenase: DM558_05225.
2. Xanthosine 5'-phosphate => GMP. ATP + Xanthosine 5'-phosphate + Ammonia <=> AMP + Diphosphate + GMP (R01230, EC 6.3.5.2). Catalysed by GMP synthase (glutamine-hydrolysing): DM558_02020, DM558_05230. Alternatively: ATP + Xanthosine 5'-phosphate + L-Glutamine + H2O <=> AMP + Diphosphate + GMP + L-Glutamate (R01231, EC 6.3.5.2). Catalysed by GMP synthase (glutamine-hydrolysing): DM558_02020, DM558_05230.
3. GMP <=> GDP. ATP + GMP <=> ADP + GDP (R00332, EC 2.7.4.8). Catalysed by guanylate kinase: DM558_15490.
4. GDP <=> GTP. ATP + GDP <=> ADP + GTP (R00330, EC 2.7.4.6). Catalysed by nucleoside-diphosphate kinase: DM558_05905.

Adenine ribonucleotide biosynthesis, IMP => ADP,ATP (module M00049, complete in this genome):
1. IMP => N6-(1,2-Dicarboxyethyl)-AMP. GTP + IMP + L-Aspartate <=> GDP + Orthophosphate + N6-(1,2-Dicarboxyethyl)-AMP (R01135, EC 6.3.4.4). Catalysed by adenylosuccinate synthase: DM558_04255.
2. N6-(1,2-Dicarboxyethyl)-AMP => AMP. N6-(1,2-Dicarboxyethyl)-AMP <=> Fumarate + AMP (R01083, EC 4.3.2.2). Catalysed by adenylosuccinate lyase: DM558_05290.
3. AMP <=> ADP. ATP + AMP <=> 2 ADP (R00127, EC 2.7.4.3). Catalysed by adenylate kinase: DM558_13965.
4. ADP <=> ATP. ATP + NDP <=> ADP + Nucleoside triphosphate (R00331, EC 2.7.4.6). Catalysed by nucleoside-diphosphate kinase: DM558_05905.

Deoxyribonucleotide biosynthesis, ADP/GDP/CDP/UDP => dATP/dGTP/dCTP/dUTP (module M00053, complete in this genome):
1. ADP => dADP. dADP + Thioredoxin disulfide + H2O <=> Thioredoxin + ADP (R02017, EC 1.17.4.1). Catalysed by ribonucleoside-diphosphate reductase alpha chain: DM558_04010; ribonucleoside-diphosphate reductase beta chain: DM558_04005.
2. dADP <=> dATP. ATP + dADP <=> ADP + dATP (R01137, EC 2.7.4.6). Catalysed by nucleoside-diphosphate kinase: DM558_05905.
3. New starting compound: GDP => dGDP. dGDP + Thioredoxin disulfide + H2O <=> GDP + Thioredoxin (R02019, EC 1.17.4.1). Catalysed by ribonucleoside-diphosphate reductase alpha chain: DM558_04010; ribonucleoside-diphosphate reductase beta chain: DM558_04005.
4. dGDP <=> dGTP. ATP + dGDP <=> ADP + dGTP (R01857, EC 2.7.4.6). Catalysed by nucleoside-diphosphate kinase: DM558_05905.
5. New starting compound: CDP => dCDP. dCDP + Thioredoxin disulfide + H2O <=> Thioredoxin + CDP (R02024, EC 1.17.4.1). Catalysed by ribonucleoside-diphosphate reductase alpha chain: DM558_04010; ribonucleoside-diphosphate reductase beta chain: DM558_04005.
6. dCDP => dCTP. ATP + dCDP <=> ADP + dCTP (R02326, EC 2.7.4.6). Catalysed by nucleoside-diphosphate kinase: DM558_05905.
7. New starting compound: UDP => dUDP. dUDP + Thioredoxin disulfide + H2O <=> Thioredoxin + UDP (R02018, EC 1.17.4.1). Catalysed by ribonucleoside-diphosphate reductase alpha chain: DM558_04010; ribonucleoside-diphosphate reductase beta chain: DM558_04005.
8. dUDP => dUTP. ATP + dUDP <=> ADP + dUTP (R02331, EC 2.7.4.6). Catalysed by nucleoside-diphosphate kinase: DM558_05905.

Adenine ribonucleotide degradation, AMP => Urate (module M00958, partly present):
1. AMP => IMP. Reaction R00181. No gene is listed for this step.
2. IMP => Inosine. IMP + H2O <=> Inosine + Orthophosphate (R01126, EC 3.1.3.5, 3.1.3.-). Catalysed by 5'/3'-nucleotidase: surE (DM558_00020); GMP/IMP 5'-nucleotidase: DM558_13880.
3. From the substrate of step 1: AMP => Adenosine. AMP + H2O <=> Adenosine + Orthophosphate (R00183, EC 3.1.3.5). Catalysed by 5'/3'-nucleotidase: surE.
4. Adenosine => Inosine. Adenosine + H2O <=> Inosine + Ammonia (R01560, EC 3.5.4.4). Catalysed by purine-nucleoside/S-methyl-5'-thioadenosine phosphorylase / adenosine deaminase: pgeF (DM558_15065).
5. Inosine <=> Hypoxanthine. Inosine + Orthophosphate <=> Hypoxanthine + alpha-D-Ribose 1-phosphate (R01863, EC 2.4.2.1). Catalysed by purine-nucleoside/S-methyl-5'-thioadenosine phosphorylase / adenosine deaminase: pgeF.
6. Hypoxanthine => Xanthine. Reaction R01768 or R01769. No gene is listed for this step.
7. Xanthine => Urate. Reaction R02103 or R02107. No gene is listed for this step.

Guanine ribonucleotide degradation, GMP => Urate (module M00959, partly present):
1. GMP => Guanosine. GMP + H2O <=> Guanosine + Orthophosphate (R01227, EC 3.1.3.5, 3.1.3.-). Catalysed by 5'/3'-nucleotidase: surE; GMP/IMP 5'-nucleotidase: DM558_13880.
2. Guanosine <=> Guanine. Guanosine + Orthophosphate <=> Guanine + alpha-D-Ribose 1-phosphate (R02147, EC 2.4.2.1). Catalysed by purine-nucleoside/S-methyl-5'-thioadenosine phosphorylase / adenosine deaminase: pgeF.
3. Guanine => Xanthine. Reaction R01676. No gene is listed for this step.
4. Xanthine => Urate. Reaction R02103 or R02107. No gene is listed for this step.

Further reactions:
5-Hydroxyisourate => 5-Hydroxy-2-oxo-4-ureido-2,5-dihydro-1H-imidazole-5-carboxylate. 5-Hydroxyisourate + H2O <=> 5-Hydroxy-2-oxo-4-ureido-2,5-dihydro-1H-imidazole-5-carboxylate (R06601, EC 3.5.2.17). Catalysed by 5-hydroxyisourate hydrolase: uraH (DM558_12205).
5-Hydroxy-2-oxo-4-ureido-2,5-dihydro-1H-imidazole-5-carboxylate => (S)-Allantoin. 5-Hydroxy-2-oxo-4-ureido-2,5-dihydro-1H-imidazole-5-carboxylate <=> (S)-Allantoin + CO2 (R06604, EC 4.1.1.97). Catalysed by 2-oxo-4-hydroxy-4-carboxy-5-ureidoimidazoline decarboxylase: uraD (DM558_15125).
(S)-Allantoin <=> Allantoate. (S)-Allantoin + H2O <=> Allantoate (R02425, EC 3.5.2.5). Catalysed by allantoinase: allB (DM558_09275), allB (DM558_10085); allantoinase: puuE (DM558_06805).
D-Ribose 5-phosphate => 5-Phospho-alpha-D-ribose 1-diphosphate. ATP + D-Ribose 5-phosphate <=> AMP + 5-Phospho-alpha-D-ribose 1-diphosphate (R01049, EC 2.7.6.1). Catalysed by ribose-phosphate pyrophosphokinase: DM558_12965.
Adenine => Hypoxanthine. Adenine + H2O <=> Hypoxanthine + Ammonia (R01244, EC 3.5.4.2). Catalysed by adenine deaminase: DM558_07350.
Hypoxanthine => IMP. IMP + Diphosphate <=> Hypoxanthine + 5-Phospho-alpha-D-ribose 1-diphosphate (R01132, EC 2.4.2.8). Catalysed by hypoxanthine phosphoribosyltransferase: DM558_07015.
dAMP <=> dADP. ATP + dAMP <=> ADP + dADP (R01547, EC 2.7.4.3). Catalysed by adenylate kinase: DM558_13965.
dAMP <=> Deoxyadenosine. dAMP + H2O <=> Deoxyadenosine + Orthophosphate (R02088, EC 3.1.3.5). Catalysed by 5'/3'-nucleotidase: surE.
Adenosine <=> Adenine. Adenosine + Orthophosphate <=> Adenine + alpha-D-Ribose 1-phosphate (R01561, EC 2.4.2.1). Catalysed by purine-nucleoside/S-methyl-5'-thioadenosine phosphorylase / adenosine deaminase: pgeF.
Xanthine => Xanthosine 5'-phosphate. Xanthosine 5'-phosphate + Diphosphate <=> Xanthine + 5-Phospho-alpha-D-ribose 1-diphosphate (R02142, EC 2.4.2.8). Catalysed by hypoxanthine phosphoribosyltransferase: DM558_07015.
Xanthosine 5'-phosphate => Xanthosine. Xanthosine 5'-phosphate + H2O <=> Xanthosine + Orthophosphate (R02719, EC 3.1.3.5). Catalysed by 5'/3'-nucleotidase: surE.
Allantoate => (S)-Ureidoglycine. Allantoate + H2O <=> (S)-Ureidoglycine + Ammonia + CO2 (R02423, EC 3.5.3.9). Catalysed by allantoate deiminase: allC (DM558_09215).
(S)-Ureidoglycine => (S)-Ureidoglycolate. (S)-Ureidoglycine + H2O <=> (S)-Ureidoglycolate + Ammonia (R05554, EC 3.5.3.26). Catalysed by (S)-ureidoglycine aminohydrolase: DM558_09225.
Urea => HCO3- + Ammonia. Urea + 2 H2O <=> HCO3- + 2 Ammonia (R13420, EC 3.5.1.5). Catalysed by urease subunit alpha: DM558_02820; urease subunit beta: DM558_02825; urease subunit gamma: DM558_02830.
(S)-Ureidoglycolate => Oxalureate. (S)-Ureidoglycolate + NAD+ <=> Oxalureate + NADH + H+ (R02935, EC 1.1.1.350). Catalysed by ureidoglycolate dehydrogenase (NAD+): DM558_12020.
Oxalureate => Oxamate + Carbamoyl phosphate. Carbamoyl phosphate + Oxamate <=> Orthophosphate + Oxalureate (R02937, EC 2.1.3.5). Catalysed by oxamate carbamoyltransferase subunit AllF: fdrA (DM558_12025); oxamate carbamoyltransferase subunit AllG: DM558_12030; oxamate carbamoyltransferase subunit AllH: DM558_12035.
Carbamoyl phosphate => HCO3- + Ammonia. ATP + Ammonia + HCO3- <=> ADP + Carbamoyl phosphate + H2O (R00150, EC 2.7.2.2). Catalysed by carbamate kinase: DM558_12040.
Oxamate => Oxalate + Ammonia. Oxamate + H2O <=> Oxalate + Ammonia (R11617, EC 3.5.1.126). Catalysed by oxamate amidohydrolase: ggt (DM558_09430).
(S)-Ureidoglycolate => Oxalureate. (S)-Ureidoglycolate + NADP+ <=> Oxalureate + NADPH + H+ (R02936, EC 1.1.1.154). Catalysed by ureidoglycolate dehydrogenase (NAD+): DM558_12020.
(S)-Ureidoglycine => Glycine + Oxalureate. (S)-Ureidoglycine + Glyoxylate <=> Glycine + Oxalureate (R10908, EC 2.6.1.112). Catalysed by (S)-ureidoglycine---glyoxylate transaminase: DM558_06800.
P1,P4-Bis(5'-adenosyl)tetraphosphate => ADP. P1,P4-Bis(5'-adenosyl)tetraphosphate + H2O <=> 2 ADP (R00125, EC 3.6.1.41). Catalysed by bis(5'-nucleosyl)-tetraphosphatase (symmetrical): DM558_00770.
ATP => 3',5'-Cyclic AMP. ATP <=> 3',5'-Cyclic AMP + Diphosphate (R00089, EC 4.6.1.1). Catalysed by adenylate cyclase: DM558_07270.
3',5'-Cyclic AMP => AMP. 3',5'-Cyclic AMP + H2O <=> AMP (R00191, EC 3.1.4.53). Catalysed by 3',5'-cyclic-AMP phosphodiesterase: DM558_10000, DM558_12985.
ATP => dATP. ATP + Formate <=> dATP + CO2 + H2O (R11634, EC 1.1.98.6). Catalysed by ribonucleoside-triphosphate reductase (formate): DM558_14555.
Guanine => GMP. GMP + Diphosphate <=> Guanine + 5-Phospho-alpha-D-ribose 1-diphosphate (R01229, EC 2.4.2.8). Catalysed by hypoxanthine phosphoribosyltransferase: DM558_07015.
dGTP => dGMP. dGTP + H2O <=> dGMP + Diphosphate (R01855, EC 3.6.1.-). Catalysed by XTP/dITP diphosphohydrolase: rdgB (DM558_07430).
dGMP <=> Deoxyguanosine. dGMP + H2O <=> Deoxyguanosine + Orthophosphate (R01968, EC 3.1.3.5). Catalysed by 5'/3'-nucleotidase: surE.
dGMP <=> dGDP. ATP + dGMP <=> ADP + dGDP (R02090, EC 2.7.4.8). Catalysed by guanylate kinase: DM558_15490.
N6-Succino-2-amino-2'-deoxyadenylate => dZMP. N6-Succino-2-amino-2'-deoxyadenylate <=> dZMP + Fumarate (R12851, EC 4.3.2.2). Catalysed by adenylosuccinate lyase: DM558_05290.
dZMP => dZDP. dZMP + ATP <=> dZDP + ADP (R12852, EC 2.7.4.8). Catalysed by guanylate kinase: DM558_15490.
dZDP => dZTP. dZDP + ATP <=> dZTP + ADP (R12853, EC 2.7.4.6). Catalysed by nucleoside-diphosphate kinase: DM558_05905.
dGTP => Deoxyguanosine. dGTP + H2O <=> Deoxyguanosine + Triphosphate (R01856, EC 3.1.5.1). Catalysed by dGTPase: DM558_08500.
GTP => Guanosine 3'-diphosphate 5'-triphosphate. ATP + GTP <=> AMP + Guanosine 3'-diphosphate 5'-triphosphate (R00429, EC 2.7.6.5). Catalysed by GTP pyrophosphokinase: DM558_14910; GTP diphosphokinase / guanosine-3',5'-bis(diphosphate) 3'-diphosphatase: DM558_15500.
Guanosine 3'-diphosphate 5'-triphosphate <=> Guanosine 3',5'-bis(diphosphate). Guanosine 3'-diphosphate 5'-triphosphate + H2O <=> Guanosine 3',5'-bis(diphosphate) + Orthophosphate (R03409, EC 3.6.1.11, 3.6.1.40). Catalysed by exopolyphosphatase / guanosine-5'-triphosphate,3'-diphosphate pyrophosphatase: ppx (DM558_13000).
Guanosine 3',5'-bis(diphosphate) <=> GDP. Guanosine 3',5'-bis(diphosphate) + H2O <=> GDP + Diphosphate (R00336, EC 3.1.7.2). Catalysed by GTP diphosphokinase / guanosine-3',5'-bis(diphosphate) 3'-diphosphatase: DM558_15500.
GTP => 3',5'-Cyclic GMP. GTP <=> 3',5'-Cyclic GMP + Diphosphate (R00434, EC 4.6.1.1). Catalysed by adenylate cyclase: DM558_07270.
GTP => dGTP. GTP + Formate <=> dGTP + CO2 + H2O (R11633, EC 1.1.98.6). Catalysed by ribonucleoside-triphosphate reductase (formate): DM558_14555.
IDP <=> ITP. ATP + IDP <=> ADP + ITP (R00722, EC 2.7.4.6). Catalysed by nucleoside-diphosphate kinase: DM558_05905.
ITP => IMP. ITP + H2O <=> IMP + Diphosphate (R00720, EC 3.6.1.66). Catalysed by XTP/dITP diphosphohydrolase: rdgB.
ADP-ribose => D-Ribose 5-phosphate. ADP-ribose + H2O <=> AMP + D-Ribose 5-phosphate (R01054, EC 3.6.1.13, 3.6.1.-). Catalysed by ADP-ribose diphosphatase: DM558_13510; ADP compounds hydrolase: nudE (DM558_13875).
XTP => Xanthosine 5'-phosphate. XTP + H2O <=> Xanthosine 5'-phosphate + Diphosphate (R02720, EC 3.6.1.66). Catalysed by XTP/dITP diphosphohydrolase: rdgB.
dIDP <=> dITP. ATP + dIDP <=> ADP + dITP (R03530, EC 2.7.4.6). Catalysed by nucleoside-diphosphate kinase: DM558_05905.
dITP => 2'-Deoxyinosine 5'-phosphate. dITP + H2O <=> 2'-Deoxyinosine 5'-phosphate + Diphosphate (R03531, EC 3.6.1.66). Catalysed by XTP/dITP diphosphohydrolase: rdgB.
3'-AMP => Adenosine. 3'-AMP + H2O <=> Adenosine + Orthophosphate (R01562, EC 3.1.3.6). Catalysed by 5'/3'-nucleotidase: surE.
Guanosine 3'-phosphate => Guanosine. Guanosine 3'-phosphate + H2O <=> Guanosine + Orthophosphate (R02148, EC 3.1.3.6). Catalysed by 5'/3'-nucleotidase: surE.
Sulfate => Adenylyl sulfate. ATP + Sulfate <=> Diphosphate + Adenylyl sulfate (R00529, EC 2.7.7.4). Catalysed by bifunctional enzyme CysN/CysC: cysN (DM558_11390); sulfate adenylyltransferase subunit 2: cysD (DM558_11395).
Adenylyl sulfate => 3'-Phosphoadenylyl sulfate. ATP + Adenylyl sulfate <=> ADP + 3'-Phosphoadenylyl sulfate (R00509, EC 2.7.1.25). Catalysed by adenylylsulfate kinase: cysC (DM558_11105); bifunctional enzyme CysN/CysC: cysN.

Modules complete in this genome:
De novo purine biosynthesis, PRPP + glutamine => IMP (M00048)
Adenine ribonucleotide biosynthesis, IMP => ADP,ATP (M00049)
Guanine ribonucleotide biosynthesis, IMP => GDP,GTP (M00050)
Deoxyribonucleotide biosynthesis, ADP/GDP/CDP/UDP => dATP/dGTP/dCTP/dUTP (M00053)
PRPP biosynthesis, ribose-5P => PRPP (M00005)
